UMP biosynthesis via salvage pathway in Amblyomma aureolatum

Class: Pyrimidine metabolism. Proteins placed by automatic annotation (unreviewed entries).

Sub-pathway: UMP from uridine
Step 1 of 1: uridine/cytidine kinase (EC 2.7.1.48). Genes: A0A1E1X718, A0A1E1XII9
  uridine + ATP = UMP + ADP + H(+) [RHEA:16825]
  cytidine + ATP = CMP + ADP + H(+) [RHEA:24674]
